# Vitamin B6 metabolism - Streptomyces parvulus
KEGG pathway spav00750
Organism: Streptomyces parvulus (Prokaryotes > Bacteria > Actinomycetota > Streptomyces)
The steps and any description are KEGG's general ones. This genome's genes are matched to them by orthology.
Class: Metabolism > Metabolism of cofactors and vitamins

## Reactions
2-Oxo-3-hydroxy-4-phosphobutanoate <=> O-Phospho-4-hydroxy-L-threonine. O-Phospho-4-hydroxy-L-threonine + 2-Oxoglutarate <=> 2-Oxo-3-hydroxy-4-phosphobutanoate + L-Glutamate (R05085, EC 2.6.1.52). Catalysed by phosphoserine aminotransferase: Spa2297_14555.
Pyridoxine phosphate => Pyridoxal phosphate. Pyridoxine phosphate + Oxygen <=> Hydrogen peroxide + Pyridoxal phosphate (R00278, EC 1.4.3.5). Catalysed by pyridoxamine 5'-phosphate oxidase: Spa2297_14360, Spa2297_14475.
D-Ribose 5-phosphate + D-Glyceraldehyde 3-phosphate + L-Glutamine => Pyridoxal phosphate. D-Ribose 5-phosphate + D-Glyceraldehyde 3-phosphate + L-Glutamine <=> Pyridoxal phosphate + L-Glutamate + 3 H2O + Orthophosphate (R10089, EC 4.3.3.6). Catalysed by pyridoxal 5'-phosphate synthase pdxS subunit: Spa2297_05775; pyridoxal 5'-phosphate synthase pdxT subunit: Spa2297_05770.
O-Phospho-4-hydroxy-L-threonine => 4-Hydroxy-L-threonine. O-Phospho-4-hydroxy-L-threonine + H2O <=> 4-Hydroxy-L-threonine + Orthophosphate (R05086, EC 4.2.3.1). Catalysed by threonine synthase: Spa2297_14820, Spa2297_22600.
Pyridoxine <=> Pyridoxal. Pyridoxine + NADP+ <=> Pyridoxal + NADPH + H+ (R01708, EC 1.1.1.65). Catalysed by pyridoxine 4-dehydrogenase: Spa2297_31360.
Pyridoxine <=> Pyridoxal. Pyridoxine + Oxygen <=> Pyridoxal + Hydrogen peroxide (R01711, EC 1.4.3.5). Catalysed by pyridoxamine 5'-phosphate oxidase: Spa2297_14360, Spa2297_14475.
Pyridoxamine phosphate => Pyridoxal phosphate. Pyridoxamine phosphate + H2O + Oxygen <=> Pyridoxal phosphate + Ammonia + Hydrogen peroxide (R00277, EC 1.4.3.5). Catalysed by pyridoxamine 5'-phosphate oxidase: Spa2297_14360, Spa2297_14475.
Pyridoxamine <=> Pyridoxal. Pyridoxamine + H2O + Oxygen <=> Pyridoxal + Ammonia + Hydrogen peroxide (R01710, EC 1.4.3.5). Catalysed by pyridoxamine 5'-phosphate oxidase: Spa2297_14360, Spa2297_14475.

## Modules complete in this genome
Pyridoxal phosphate biosynthesis, R5P + glyceraldehyde-3P + glutamine => pyridoxal-P (M00916)
